One subsystem of EMBL GEMs Asaia astilbis JCM 15831, a genome-scale metabolic model of Asaia astilbis JCM 15831: 65 reactions and 3 genes.
The model file names no subsystems; reactions are grouped by the subsystem or pathway that their identifiers have in BiGG, VMH, KEGG or MetaCyc, so a group may be only a fragment of its pathway.

- L-alanine-D-glutamate-meso-2,6-diaminoheptanedioate [extracellular space] <-> L-alanine-D-glutamate-meso-2,6-diaminoheptanedioate [periplasm]. LalaDgluMdap (tripeptide) transport via diffusion (extracellular to periplasm), no gene assigned.
- 4-Aminobutanoate [extracellular space] <-> 4-Aminobutanoate [periplasm]. 4-aminobutyrate transport via diffusion (extracellular to periplasm), no gene assigned.
- Acetate [extracellular space] <-> Acetate [periplasm]. Acetate transport via diffusion (extracellular to periplasm), encoded by WP_025824859.1.
- 2-Oxoglutarate [extracellular space] <-> 2-Oxoglutarate [periplasm]. Alpha-ketoglutarate transport via diffusion (extracellular to periplasm), no gene assigned.
- D-Alanyl-D-alanine [extracellular space] <-> D-Alanyl-D-alanine [periplasm]. D-alanyl-D-alanine (DalaDala) transport via diffusion (extracellular to periplasm), no gene assigned.
- N-Acetyl-D-glucosamine(anhydrous)N-Acetylmuramic acid [extracellular space] <-> N-Acetyl-D-glucosamine(anhydrous)N-Acetylmuramic acid [periplasm]. GlcNAc-anhMurNAc transport via diffusion (extracellular to periplasm), no gene assigned.
- L-Aspartate [extracellular space] <-> L-Aspartate [periplasm]. L-aspartate transport via diffusion (extracellular to periplasm), no gene assigned.
- Butanesulfonate [extracellular space] <-> Butanesulfonate [periplasm]. Butanesulfonate transport via diffusion (extracellular to periplasm), encoded by WP_025824859.1.
- Butyrate (n-C4:0) [extracellular space] <-> Butyrate (n-C4:0) [periplasm]. Butyrate transport via diffusion (extracellular to periplasm), encoded by WP_025824859.1.
- Calcium [extracellular space] <-> Calcium [periplasm]. Calcium (Ca+2) transport via diffusion (extracellular to periplasm) (EC 3.6.3.8), encoded by WP_025824859.1.
- Citrate [extracellular space] <-> Citrate [periplasm]. Citrate transport via diffusion (extracellular to periplasm), no gene assigned.
- Chloride [extracellular space] <-> Chloride [periplasm]. Chloride (Cl-1) transport via diffusion (extracellular to periplasm), encoded by WP_025824859.1.
- CO2 [extracellular space] <-> CO2 [periplasm]. CO2 transport via diffusion (extracellular to periplasm), encoded by WP_025824859.1.
- Co2+ [extracellular space] <-> Co2+ [periplasm]. Cobalt (Co+2) transport via diffusion (extracellular to periplasm), encoded by WP_025824859.1.
- Cu2+ [extracellular space] <-> Cu2+ [periplasm]. Copper (Cu+2) transport via diffusion (extracellular to periplasm), encoded by WP_025824859.1.
- Cu+ [extracellular space] <-> Cu+ [periplasm]. Copper (Cu+1) transport via diffusion (extracellular to periplasm), encoded by WP_025824859.1.
- Ethanesulfonate [extracellular space] <-> Ethanesulfonate [periplasm]. Ethanesulfonate transport via diffusion (extracellular to periplasm), encoded by WP_025824859.1.
- Ethanol [extracellular space] <-> Ethanol [periplasm]. Ethanol transport via diffusion (extracellular to periplasm), encoded by WP_025824859.1.
- Fe2+ [extracellular space] <-> Fe2+ [periplasm]. Iron (II) transport via diffusion (extracellular to periplasm), encoded by WP_025824859.1.
- Fe3+ [extracellular space] <-> Fe3+ [periplasm]. Iron (III) transport via diffusion (extracellular to periplasm), encoded by WP_025824859.1.
- Formamide [extracellular space] <-> Formamide [periplasm]. Formamide transport via diffusion extracellular to periplasm, no gene assigned.
- Formate [extracellular space] <-> Formate [periplasm]. Formate transport via diffusion (extracellular to periplasm), encoded by WP_025824859.1.
- Fumarate [extracellular space] <-> Fumarate [periplasm]. Fumarate transport via diffusion (extracellular to periplasm), no gene assigned.
- D-Glucose [extracellular space] <-> D-Glucose [periplasm]. Glucose transport via diffusion (extracellular to periplasm), encoded by WP_035773512.1 or WP_084490519.1.
- D-Glucuronate [extracellular space] <-> D-Glucuronate [periplasm]. D-glucuronat transport via diffusion (extracellular to periplasm), encoded by WP_025824859.1.
- Glycine betaine [extracellular space] <-> Glycine betaine [periplasm]. Glycine betaine transport via diffusion (extracellular to periplasm), no gene assigned.
- Glycerol [extracellular space] <-> Glycerol [periplasm]. Glycerol transport via diffusion (extracellular to periplasm), encoded by WP_025824859.1 or WP_035773512.1 or WP_084490519.1.
- H2O [extracellular space] <-> H2O [periplasm]. H2O transport via diffusion (extracellular to periplasm), encoded by WP_025824859.1 (can also be spontaneous).
- Hydrogen sulfide [extracellular space] <-> Hydrogen sulfide [periplasm]. H2s transport via diffusion (extracellular to periplasm), no gene assigned.
- H2 [extracellular space] <-> H2 [periplasm]. Hydrogen transport via diffusion (extracellular to periplasm), encoded by WP_025824859.1.
- 3-hydroxycinnamic acid [extracellular space] <-> 3-hydroxycinnamic acid [periplasm]. 3-hydroxycinnamic acid transport via diffusion (extracellular to periplasm), no gene assigned.
- 3-(3-hydroxy-phenyl)propionate [extracellular space] <-> 3-(3-hydroxy-phenyl)propionate [periplasm]. 3-(3-hydroxyphenyl)propionate transport via diffusion (extracellular to periplasm), no gene assigned.
- H+ [extracellular space] <-> H+ [periplasm]. Proton transport via diffusion (extracellular to periplasm), encoded by WP_025824859.1.
- Hexanoate (n-C6:0) [extracellular space] <-> Hexanoate (n-C6:0) [periplasm]. Hexanoate transport via diffusion (extracellular to periplasm), no gene assigned.
- Hypoxanthine [extracellular space] <-> Hypoxanthine [periplasm]. Hypoxanthine transport via diffusion (extracellular to periplasm), encoded by WP_025824859.1.
- Isocitrate [extracellular space] <-> Isocitrate [periplasm]. Citrate transport via diffusion extracellular to periplasm, no gene assigned.
- Isethionic acid [extracellular space] <-> Isethionic acid [periplasm]. Isethionate transport via diffusion (extracellular to periplasm), encoded by WP_025824859.1.
- Potassium [extracellular space] <-> Potassium [periplasm]. Potassium transport via diffusion (extracellular to periplasm), encoded by WP_025824859.1.
- L-Leucine [extracellular space] <-> L-Leucine [periplasm]. L-leucine transport via diffusion (extracellular to periplasm), encoded by WP_025824859.1.
- L-Lysine [extracellular space] <-> L-Lysine [periplasm]. L-lysine transport via diffusion (extracellular to periplasm), encoded by WP_025824859.1.
- Methanol [extracellular space] <-> Methanol [periplasm]. Methanol transport via diffusion (extracellular to periplasm), encoded by WP_025824859.1.
- Magnesium [extracellular space] <-> Magnesium [periplasm]. Magnesium (Mg+2) transport via diffusion (extracellular to periplasm), encoded by WP_025824859.1.
- Mn2+ [extracellular space] <-> Mn2+ [periplasm]. Manganese (Mn+2) transport via diffusion (extracellular to periplasm), encoded by WP_025824859.1.
- Methanesulfonate [extracellular space] <-> Methanesulfonate [periplasm]. Methanesulfonate transport via diffusion (extracellular to periplasm), encoded by WP_025824859.1.
- Sodium [extracellular space] <-> Sodium [periplasm]. Sodium transport via diffusion (extracellular to periplasm), encoded by WP_025824859.1.
- Ammonium [extracellular space] <-> Ammonium [periplasm]. Ammonia transport via diffusion (extracellular to periplasm), encoded by WP_025824859.1 (can also be spontaneous).
- Nickel [extracellular space] <-> Nickel [periplasm]. Nickel transport via diffusion (extracellular to periplasm), encoded by WP_025824859.1.
- Nitrite [extracellular space] <-> Nitrite [periplasm]. Nitrite transport via diffusion (extracellular to periplasm), encoded by WP_025824859.1.
- Nitrate [extracellular space] <-> Nitrate [periplasm]. Nitrate transport via diffusion (extracellular to periplasm), encoded by WP_025824859.1.
- Oxaloacetate [extracellular space] <-> Oxaloacetate [periplasm]. Oxaloacetate transport via diffusion extracellular to periplasm (EC 5.3.2.2), no gene assigned.
- Orotate [extracellular space] <-> Orotate [periplasm]. Orotate transport via diffusion (extracellular to periplasm), no gene assigned.
- Phosphate [extracellular space] <-> Phosphate [periplasm]. Phosphate transport via diffusion (extracellular to periplasm), encoded by WP_025824859.1.
- Propionate (n-C3:0) [extracellular space] <-> Propionate (n-C3:0) [periplasm]. Propionate transport via diffusion, encoded by WP_025824859.1.
- Pyruvate [extracellular space] <-> Pyruvate [periplasm]. Pyruvate transport via diffusion (extracellular to periplasm), encoded by WP_025824859.1.
- Shikimate [extracellular space] <-> Shikimate [periplasm]. Shikimate transport via diffusion (extracellular to periplasm), no gene assigned.
- Sulfite [extracellular space] <-> Sulfite [periplasm]. Sulfite transport via diffusion (extracellular to periplasm), encoded by WP_025824859.1.
- Sulfate [extracellular space] <-> Sulfate [periplasm]. Sulfate transport via diffusion (extracellular to periplasm), encoded by WP_025824859.1.
- Succinate [extracellular space] <-> Succinate [periplasm]. Succinate transport via diffusion (extracellular to periplasm), no gene assigned.
- Sulfoacetate [extracellular space] <-> Sulfoacetate [periplasm]. Sulfoaceate transport via diffusion (extracellular to periplasm), encoded by WP_025824859.1.
- Taurine [extracellular space] <-> Taurine [periplasm]. Taurine transport via diffusion (extracellular to periplasm), encoded by WP_025824859.1.
- Trehalose [extracellular space] <-> Trehalose [periplasm]. Trehalose transport via diffusion (extracellular to periplasm), no gene assigned.
- Thiosulfate [extracellular space] <-> Thiosulfate [periplasm]. Thiosulfate transport via diffusion (extracellular to periplasm), encoded by WP_025824859.1.
- L-Valine [extracellular space] <-> L-Valine [periplasm]. L-valine transport via diffusion (extracellular to periplasm), encoded by WP_025824859.1.
- D-Xylose [extracellular space] <-> D-Xylose [periplasm]. D-xylose transport via diffusion (extracellular to periplasm), no gene assigned.
- Zinc [extracellular space] <-> Zinc [periplasm]. Zinc (Zn+2) transport via diffusion (extracellular to periplasm), encoded by WP_025824859.1.

Genes: WP_025824859.1, WP_035773512.1, WP_084490519.1

Subsystem: Transport, Outer Membrane Porin